Tocopherol biosynthesis in Zostera marina

Class: Cofactor biosynthesis. Proteins placed by automatic annotation (unreviewed entries).

Other members. Genes: ZOSMA_25G00370 (A0A0K9PHE9), ZOSMA_185G00600 (A0A0K9PQJ9)
